L-methionine biosynthesis via salvage pathway in Agrococcus casei LMG 22410

Class: Amino-acid biosynthesis. Proteins placed by automatic annotation (unreviewed entries).

Other members. Genes: CZ674_06045 (A0A1R4FQW4)
